D-Amino acid metabolism - Nitrosococcus oceani
KEGG pathway noc00470
Organism: Nitrosococcus oceani (Prokaryotes > Bacteria > other Gammaproteobacteria > Nitrosococcus)
Projected from a reference pathway through KEGG orthologs, so not all of it need apply to this organism.
Class: Metabolism > Metabolism of other amino acids

## Reactions
* D-Ornithine <=> 5-Amino-2-oxopentanoic acid. D-Ornithine + 2-Oxo acid <=> 5-Amino-2-oxopentanoic acid + D-Amino acid (R02459, EC 2.6.1.21). Catalysed by D-alanine transaminase: Noc_2631.
* D-Arginine <=> 5-Guanidino-2-oxopentanoate. D-Arginine + 2-Oxo acid <=> 5-Guanidino-2-oxopentanoate + D-Amino acid (R02924, EC 2.6.1.21). Catalysed by D-alanine transaminase: Noc_2631.
* L-Alanine <=> D-Alanine (R00401, EC 5.1.1.1). Catalysed by alanine racemase: Noc_0224.
* D-Alanine <=> Pyruvate. D-Alanine + 2-Oxoglutarate <=> Pyruvate + D-Glutamate (R01148, EC 2.6.1.21). Catalysed by D-alanine transaminase: Noc_2631.
* D-Alanine => D-Alanyl-D-alanine. ATP + 2 D-Alanine <=> ADP + Orthophosphate + D-Alanyl-D-alanine (R01150, EC 6.3.2.4). Catalysed by D-alanine-D-alanine ligase: Noc_2222, Noc_2858.
* D-Alanine <=> Pyruvate. D-Amino acid + Pyruvate <=> 2-Oxo acid + D-Alanine (R01344, EC 2.6.1.21). Catalysed by D-alanine transaminase: Noc_2631.
* D-Glutamate => UDP-N-acetylmuramoyl-L-alanyl-D-glutamate. ATP + UDP-N-acetylmuramoyl-L-alanine + D-Glutamate <=> ADP + Orthophosphate + UDP-N-acetylmuramoyl-L-alanyl-D-glutamate (R02783, EC 6.3.2.9). Catalysed by UDP-N-acetylmuramoylalanine--D-glutamate ligase: Noc_2863.
* D-Phenylalanine <=> Phenylpyruvate. D-Phenylalanine + 2-Oxoglutarate <=> Phenylpyruvate + D-Glutamate (R01582, EC 2.6.1.21). Catalysed by D-alanine transaminase: Noc_2631.
* LL-2,6-Diaminoheptanedioate <=> meso-2,6-Diaminoheptanedioate (R02735, EC 5.1.1.7). Catalysed by diaminopimelate epimerase: Noc_0316.
* meso-2,6-Diaminoheptanedioate => L-Lysine. meso-2,6-Diaminoheptanedioate <=> L-Lysine + CO2 (R00451, EC 4.1.1.20). Catalysed by diaminopimelate decarboxylase: Noc_0314, Noc_1957.
* D-Lysine => 6-Amino-2-oxohexanoate. D-Lysine + 2-Oxo acid <=> 6-Amino-2-oxohexanoate + D-Amino acid (R02851, EC 2.6.1.21). Catalysed by D-alanine transaminase: Noc_2631.

## Compounds on the reference map, across all species
Pyruvate; L-Glutamate; 2-Oxoglutarate; Oxaloacetate; Glycine; L-Alanine; L-Lysine; L-Aspartate; L-Arginine; L-Glutamine; L-Serine; L-Methionine; L-Ornithine; L-Phenylalanine; Acetaldehyde; L-Cysteine; D-Alanine; Putrescine; L-Histidine; L-Proline; Phenylpyruvate; L-Threonine; D-Glutamate; D-Aspartate; 5-Aminopentanoate; 2,5-Dioxopentanoate; D-Ornithine; N-Acetyl-L-glutamate; LL-2,6-Diaminoheptanedioate; meso-2,6-Diaminoheptanedioate; UDP-N-acetylmuramoyl-L-alanyl-D-glutamate; D-Lysine; D-Serine; D-Proline; D-Arginine; D-Cysteine; D-Glutamine; D-Threonine; D-Methionine; D-Alanyl-D-alanine; 5-Amino-2-oxopentanoic acid; Hydroxyproline; 4-Methylthio-2-oxobutanoic acid; Bacitracin; Cadaverine; D-Lombricine; 5-Oxo-D-proline; D-Phenylalanine; N-Phospho-D-lombricine; 6-Amino-2-oxohexanoate; 2-Amino-4-oxopentanoic acid; cis-4-Hydroxy-D-proline; 1-Pyrroline-2-carboxylate; 5-Guanidino-2-oxopentanoate; 5-D-Glutamyl-D-glutamyl-peptide; (2R,4S)-2,4-Diaminopentanoate; O-D-Alanyl-poly(ribitol phosphate); 1-Pyrroline-4-hydroxy-2-carboxylate; D-Alanyl-alanyl-poly(glycerolphosphate); (2R,5S)-2,5-Diaminohexanoate; N-Acetyl-D-phenylalanine; 2-Amino-5-oxohexanoate; Linatine; 2-Oxo-4-hydroxy-5-aminovalerate; Pyrrole-2-carboxylate; D-Histidine; Staphylopine; (2S)-2-Amino-4-{[(1R)-1-carboxy-2-(1H-imidazol-4-yl)ethyl]amino}butanoate; N-Acetyl-D-glutamate

## Related pathways
* Glycolysis / Gluconeogenesis; Citrate cycle (TCA cycle); Alanine, aspartate and glutamate metabolism; Glycine, serine and threonine metabolism; Cysteine and methionine metabolism; Lysine biosynthesis; Lysine degradation; Arginine and proline metabolism; Histidine metabolism; Phenylalanine metabolism; Peptidoglycan biosynthesis; Pyruvate metabolism
